# Glutathione metabolism - Brevibacillus parabrevis
KEGG pathway bpab00480
Organism: Brevibacillus parabrevis (Prokaryotes > Bacteria > Bacilli > Brevibacillus)
Projected from a reference pathway through KEGG orthologs, so not all of it need apply to this organism.
Class: Metabolism > Metabolism of other amino acids

## Reactions
- 5-Oxoproline => L-Glutamate. ATP + 5-Oxoproline + 2 H2O <=> ADP + Orthophosphate + L-Glutamate (R00251, EC 3.5.2.9). Catalysed by 5-oxoprolinase (ATP-hydrolysing) subunit A: PSE45_11315, PSE45_13215.
- Glutathione => Glutathione disulfide. Hydrogen peroxide + 2 Glutathione <=> Glutathione disulfide + 2 H2O (R00274, EC 1.11.1.9). Catalysed by glutathione peroxidase: PSE45_17925.
- Glutathione => Cys-Gly + L-Glutamate. Glutathione + H2O <=> Cys-Gly + L-Glutamate (R00494, EC 3.4.19.13). Catalysed by gamma-glutamyltranspeptidase / glutathione hydrolase: ggt (PSE45_03255), ggt (PSE45_16890), ggt (PSE45_26410).
- Cys-Gly => Glycine + L-Cysteine. Cys-Gly + H2O <=> L-Cysteine + Glycine (R00899, EC 3.4.11.1). Catalysed by leucyl aminopeptidase: PSE45_22570.
- Glutathione + L-Amino acid => (5-L-Glutamyl)-L-amino acid + Cys-Gly. Glutathione + L-Amino acid <=> Cys-Gly + (5-L-Glutamyl)-L-amino acid (R01262, EC 2.3.2.2). Catalysed by gamma-glutamyltranspeptidase / glutathione hydrolase: ggt.
- R-S-Glutathione => R-S-Cysteinylglycine + L-Glutamate. R-S-Glutathione + H2O <=> R-S-Cysteinylglycine + L-Glutamate (R03916, EC 2.3.2.2). Catalysed by gamma-glutamyltranspeptidase / glutathione hydrolase: ggt.
- R-S-Cysteinylglycine => S-Substituted L-cysteine + Glycine. R-S-Cysteinylglycine + H2O <=> S-Substituted L-cysteine + Glycine (R04951, EC 3.4.11.1). Catalysed by leucyl aminopeptidase: PSE45_22570.
- NADP+ => NADPH. Isocitrate + NADP+ <=> 2-Oxoglutarate + CO2 + NADPH + H+ (R00267, EC 1.1.1.42). Catalysed by isocitrate dehydrogenase: icd (PSE45_06810).
- NADP+ => NADPH. 6-Phospho-D-gluconate + NADP+ <=> D-Ribulose 5-phosphate + CO2 + NADPH + H+ (R01528, EC 1.1.1.44). Catalysed by 6-phosphogluconate dehydrogenase: gnd (PSE45_15000).
- NADP+ => NADPH. beta-D-Glucose 6-phosphate + NADP+ <=> D-Glucono-1,5-lactone 6-phosphate + NADPH + H+ (R02736, EC 1.1.1.363, 1.1.1.49). Catalysed by glucose-6-phosphate 1-dehydrogenase: zwf (PSE45_17360).
- Putrescine => Spermidine. S-Adenosylmethioninamine + Putrescine <=> 5'-Methylthioadenosine + Spermidine (R01920, EC 2.5.1.16). Catalysed by spermidine synthase: speE (PSE45_26195).
- Cadaverine => Aminopropylcadaverine. S-Adenosylmethioninamine + Cadaverine <=> 5'-Methylthioadenosine + Aminopropylcadaverine (R08359, EC 2.5.1.16). Catalysed by spermidine synthase: speE.
